Fatty acid beta-oxidation in Chryseobacterium panacisoli

Class: Lipid metabolism. Proteins placed by automatic annotation (unreviewed entries).

Member: 3-hydroxyacyl-CoA dehydrogenase (EC 1.1.1.35). Genes: FW781_00310 (A0A5D8ZTZ0)
  a (3S)-3-hydroxyacyl-CoA + NAD(+) = a 3-oxoacyl-CoA + NADH + H(+) [RHEA:22432]
